PHAs Metabolism in Rhodanobacter spathiphylli B39
Subsystem of EMBL GEMs Rhodanobacter spathiphylli B39, a genome-scale metabolic model of Rhodanobacter spathiphylli B39. It holds 10 reactions and 1 gene.
The model file names no subsystems; reactions are grouped by the subsystem or pathway that their identifiers have in BiGG, VMH, KEGG or MetaCyc, so a group may be only a fragment of its pathway.

1. 3 Hydroxyacyl ACPCoA Transacylase
   (R)-3-Hydroxydecanoyl-[acyl-carrier protein] + CoA <=> Acyl carrier protein + (R)-Hydroxydecanoyl-CoA  (cytosol)

2. 3 Hydroxyacyl ACPCoA Transacylase
   (R)-3-Hydroxydodecanoyl-[acyl-carrier protein] + CoA <=> Acyl carrier protein + (R)-3-Hydroxydodecanoyl-CoA  (cytosol)

3. 3 Hydroxyacyl ACPCoA Transacylase
   (R)-3-Hydroxytetradecanoyl-[acyl-carrier protein] + CoA <=> Acyl carrier protein + (R)-3-hydroxytetradecanoyl-coa  (cytosol)

4. 3 Hydroxyacyl ACPCoA Transacylase
   (R)-3-Hydroxyhexanoyl-[acyl-carrier protein] + CoA <=> Acyl carrier protein + (R)-Hydroxyhexanoyl-CoA  (cytosol)

5. 3 Hydroxyacyl ACPCoA Transacylase
   (R)-3-Hydroxyoctanoyl-[acyl-carrier protein] + CoA <=> Acyl carrier protein + (R)-Hydroxyoctanoyl-CoA  (cytosol)

6. 3R  3 Hydroxyacyl CoANADP oxidoreductase, EC 1.1.1.36
   3-Oxooctanoyl-CoA + H+ + NADPH <=> NADP+ + (R)-Hydroxyoctanoyl-CoA  (cytosol)
   Genes: WP_007805183.1

7. 3R  3 Hydroxyacyl CoANADP oxidoreductase, EC 1.1.1.36
   3-Oxohexanoyl-CoA + H+ + NADPH <=> NADP+ + (R)-Hydroxyhexanoyl-CoA  (cytosol)
   Genes: WP_007805183.1

8. 3R  3 Hydroxyacyl CoANADP oxidoreductase, EC 1.1.1.36
   3-Oxotetradecanoyl-CoA + H+ + NADPH <=> NADP+ + (R)-3-hydroxytetradecanoyl-coa  (cytosol)
   Genes: WP_007805183.1

9. R  Hydroxyacyl CoANADP oxidoreductase
   3-Oxododecanoyl-CoA + H+ + NADPH <=> NADP+ + (R)-3-Hydroxydodecanoyl-CoA  (cytosol)
   Genes: WP_007805183.1

10. 3R  3 Hydroxyacyl CoANADP oxidoreductase, EC 1.1.1.36
   3-Oxodecanoyl-CoA + H+ + NADPH <=> NADP+ + (R)-Hydroxydecanoyl-CoA  (cytosol)
   Genes: WP_007805183.1